Lipoprotein biosynthesis (signal peptide cleavage) in Pedobacter frigidisoli

Class: Protein modification. Proteins placed by automatic annotation (unreviewed entries).

Other members. Genes: lspA (EZ449_19770, A0A4R0NJ93), lspA (EZ449_07705, A0A4R0P4T4), lspA (EZ449_00040, A0A4R0P909)
